polyisoprenoid biosynthesis

Organism: Oropetium thomaeum
Source: OthomaeumCyc enzyme list, placed on PMN pathways by enzyme name (computationally predicted pathway/genome database)

Identifier: PWYQT-4449
Pathway class: Cofactor, Carrier, and Vitamin Biosynthesis
Linked pathways: geranyl diphosphate -> geranyl diphosphate biosynthesis; all-trans-nonaprenyl diphosphate -> plastoquinol-9 biosynthesis I

Summary (from the reference record of this pathway):
General Information: Polyisoprenoid alcohols, such as polyisoprenols, are ubiquitous (even though they can be minor components) in membranes of most living organisms from bacteria, plants and mammals. They are hydrophobic linear polymers, consisting of up to twenty isoprene residues or a hundred carbon atoms (or many more in plants especially), linked head-to-tail, with a hydroxy group at one end (α-residue) and a hydrogen atom at the other (ω-end). In, polyprenols the α-residue has a double bond, which distinguishes them from the a dolichols (or dihydropolyprenols) where the double bond in the α-residue is hydroxylated. Polyisoprenoid alcohols are further differentiated by the geometrical configuration of the double bonds into three subgroups: (i) ω-di-trans-poly-cis-α, ω-tri-trans-poly-cis-α (rubber) (both subgroups are represented by the a cis,trans-polyisoprenyl diphosphate branch of this pathway), and ω-all-trans-α (an all-trans-polyisoprenyl diphosphate branch). For many years, it was assumed that polyprenols were only present in bacteria and plants, especially photosynthetic tissues, whereas dolichols were found in mammals or yeasts, but it is now known that dolichols can also occur at low levels in bacteria and plants and polyprenols in animal cells. Within a given species, components of one chain-length may predominate, but other homologues are usually present. The chain length of the main polyisoprenoid alcohols varies from 11 isoprene units in eubacteria, to 16 or 17 in Drosophila, 15 and 16 in yeasts, 19 in hamsters and 20 in pigs and humans. In plants, the range is from 8 to 22 units, but some species of plant have an additional class of polyprenols with up to 5000 units (rubbers [PMID 10803889]). In tissues, polyisoprenoid alcohols can be present in the free form, esterified with acetate or fatty acids, phosphorylated or monoglycosylated phosphorylated (various forms), depending on species and tissue. In Arabidopsis and many other higher plants, one of the most common trans-polyisoprenol is all-trans-nonaprenyl diphosphate, which contains nine isoprene units and is essential in the biosynthesis of plant quinones, such as ubiquinone-9 (UQ-9) and plastoquinone-9 (PQ-9) [PMID 12437513]. Plastoquinone and ubiquinone are known to be major prenylquinones in plants. Plastoquinone is essential for photosynthetic electron transfer in the chloroplast and ubiquinone is essential for respiratory electron transfer in the mitochondrion. Both quinones have the isoprenylated tail in the quinone structure moiety and the length of the prenyl side chain differs between species. Most plants possess nine or 10 units of the isoprenoid side chain of plastoquinone and ubiquinone: Arabidopsis contains PQ-9 and UQ-9. Two polyprenyl diphosphate synthases catalyzing this reaction have been identified in Arabidopsis (SPS1 and SPS2). SPS1 was shown to catalyze the formation of a range of polyprenyl diphosphate products when incubated in the presence of isopentenyl diphosphate and (2E,6E)-farnesyl diphosphate or geranylgeranyl diphosphate [PMID 15653808].

Steps:
1. geranyl diphosphate + 3-methylbut-3-en-1-yl diphosphate => (2E,6E)-farnesyl diphosphate + diphosphate (EC 2.5.1.10; FPPSYN-RXN)
   enzyme: farnesyl diphosphate synthase, encoded by Oropetium_20150105_26378, Oropetium_20150105_01928, Oropetium_20150105_16650, Oropetium_20150105_11508
2. (2E,6E)-farnesyl diphosphate + 3-methylbut-3-en-1-yl diphosphate => 2-cis,6-trans,10-trans-geranylgeranyl diphosphate + diphosphate (EC 2.5.1; RXN0-5180)
   no enzyme is linked to this step in the database
3. a di-trans, poly-cis-polyisoprenyl diphosphate + 3-methylbut-3-en-1-yl diphosphate => diphosphate + a di-trans, poly-cis-polyisoprenyl diphosphate (EC 2.5.1; UPPSYN-RXN)
   no enzyme is linked to this step in the database
   follows step 1
4. an all-trans-polyisoprenyl diphosphate + 3-methylbut-3-en-1-yl diphosphate => an all-trans-polyisoprenyl diphosphate + diphosphate (EC 2.5.1; OPPSYN-RXN)
   no enzyme is linked to this step in the database
   follows step 1

Genes (4): Oropetium_20150105_26378, Oropetium_20150105_01928, Oropetium_20150105_16650, Oropetium_20150105_11508
